Glycosylphosphatidylinositol (GPI)-anchor biosynthesis - Ipomoea triloba (trilobed morning glory)
KEGG pathway itr00563
Organism: Ipomoea triloba (trilobed morning glory) (Eukaryotes > Plants > Eudicots > Morning-glory family)
The steps and any description are KEGG's general ones. This genome's genes are matched to them by orthology.
Class: Metabolism > Glycan biosynthesis and metabolism

Cell surface proteins can be attached to the cell membrane via the glycolipid structure called glycosylphosphatidylinositol (GPI) anchor. Hundreds of GPI-anchored proteins have been identified in many eukaryotes ranging from protozoa and fungi to mammals. All protein-linked GPI anchors share a common core structure, characterized by the substructure Man (a1-4) GlcN (a1-6) myo-inositol-1P-lipid. Biosynthesis of GPI anchors proceeds in three stages: (i) preassembly of a GPI precursor in the ER membrane, (ii) attachment of the GPI to the C-terminus of a newly synthesized protein in the lumen of the ER, and (iii) lipid remodeling and/or carbohydrate side-chain modifications in the ER and the Golgi. Defects of GPI anchor biosynthesis gene result in a genetic disorder, paroxysmal nocturnal hemoglobinuria.

## GPI-anchor biosynthesis, core oligosaccharide (module M00065, partly present)
1. 1-Phosphatidyl-D-myo-inositol => (GlcNAc)1 (Ino-P)1. UDP-N-acetyl-D-glucosamine + 1-Phosphatidyl-D-myo-inositol <=> UDP + G00143 (R05916, EC 2.4.1.198). Catalysed by phosphatidylinositol N-acetylglucosaminyltransferase subunit A: 116015258; phosphatidylinositol N-acetylglucosaminyltransferase subunit H: 115998379; phosphatidylinositol N-acetylglucosaminyltransferase subunit C: 116003127, 116004909; phosphatidylinositol N-acetylglucosaminyltransferase subunit Q: 116024020, 116012609; phosphatidylinositol N-acetylglucosaminyltransferase subunit P: 116017274; dolichol phosphate-mannose biosynthesis regulatory protein: 115996357, 116028623.
2. (GlcNAc)1 (Ino-P)1 => (GlcN)1 (Ino-P)1. G00143 + H2O <=> G00144 + Acetate (R05917, EC 3.5.1.89). Catalysed by N-acetylglucosaminylphosphatidylinositol deacetylase: 116032785.
3. (GlcN)1 (Ino-P)1 => (GlcN)1 (Ino(acyl)-P)1. G00144 + Palmitoyl-CoA <=> G00145 + CoA (R05918, EC 2.3.-.-). Catalysed by glucosaminylphosphatidylinositol acyltransferase: 116002370.
4. (GlcN)1 (Ino(acyl)-P)1 => (GlcN)1 (Ino(acyl)-P)1 (Man)1. Dolichyl phosphate D-mannose + G00145 <=> Dolichyl phosphate + G00146 (R05919, EC 2.4.1.-). Catalysed by GPI mannosyltransferase 1 subunit M: 116030432; GPI mannosyltransferase 1 subunit X: 116003502, 116006879.
5. (GlcN)1 (Ino(acyl)-P)1 (Man)1 <=> (GlcN)1 (Ino(acyl)-P)1 (Man)2. G00146 + Dolichyl phosphate D-mannose <=> G13128 + Dolichyl phosphate (R12350, EC 2.4.1.-). Catalysed by GPI mannosyltransferase 2: 116025081.
6. (GlcN)1 (Ino(acyl)-P)1 (Man)2 <=> (GlcN)1 (Ino(acyl)-P)1 (Man)2 (EtN)1 (P)1. G13128 + Phosphatidylethanolamine <=> G00148 + 1,2-Diacyl-sn-glycerol (R12351, EC 2.7.-.-). Catalysed by GPI ethanolamine phosphate transferase 1: 115999731.
7. (GlcN)1 (Ino(acyl)-P)1 (Man)2 (EtN)1 (P)1 => (GlcN)1 (Ino(acyl)-P)1 (Man)3 (EtN)1 (P)1. Dolichyl phosphate D-mannose + G00148 <=> Dolichyl phosphate + G00149 (R05922, EC 2.4.1.-). Catalysed by GPI mannosyltransferase 3: 116030048.
8. (GlcN)1 (Ino(acyl)-P)1 (Man)3 (EtN)1 (P)1 => (GlcN)1 (Ino(acyl)-P)1 (Man)3 (EtN)2 (P)2. Phosphatidylethanolamine + G00149 <=> 1,2-Diacyl-sn-glycerol + G13044 (R08107, EC 2.7.-.-). Catalysed by GPI ethanolamine phosphate transferase 2/3 subunit F: 116008198; GPI ethanolamine phosphate transferase 3 subunit O: 115996604.
9. (GlcN)1 (Ino(acyl)-P)1 (Man)3 (EtN)2 (P)2 => (GlcN)1 (Ino(acyl)-P)1 (Man)3 (EtN)3 (P)3. Phosphatidylethanolamine + G13044 <=> 1,2-Diacyl-sn-glycerol + G13152 (R12702, EC 2.7.-.-). Catalysed by GPI ethanolamine phosphate transferase 2/3 subunit F: 116008198; ethanolamine phosphate transferase 2 subunit G: 116020048.

## GPI-anchor remodeling (module M00983, partly present)
1. C22970 => C22971. C22970 + H2O <=> C22971 + Hexadecanoic acid (R13398, EC 3.-.-.-). Catalysed by GPI inositol-deacylase: 116014280.
2. C22971 => C22963. C22971 + H2O <=> C22963 + Ethanolamine phosphate (R13399, EC 3.1.-.-). Catalysed by ethanolamine phosphate phosphodiesterase: 116023109.
3. C22963 => C22964. C22963 + H2O <=> C22964 + Unsaturated fatty acid (R13394, EC 3.1.1.-). Catalysed by post-GPI attachment to proteins factor 3: 116013302, 116019099.
4. C22964 => C22965. Reaction R13396. No gene is listed for this step.

## Further reactions
(GlcN)1 (Ino(acyl)-P)1 (Man)4 (EtN)1 (P)1 + Phosphatidylethanolamine => (GlcN)1 (Ino(acyl)-P)1 (Man)4 (EtN)2 (P)2. Phosphatidylethanolamine + G00140 <=> 1,2-Diacyl-sn-glycerol + G00141 (R05923, EC 2.7.-.-). Catalysed by GPI ethanolamine phosphate transferase 2/3 subunit F: 116008198; GPI ethanolamine phosphate transferase 3 subunit O: 115996604.
(GlcN)1 (Ino(acyl)-P)1 (Man)4 (EtN)2 (P)2 + Phosphatidylethanolamine => (GlcN)1 (Ino(acyl)-P)1 (Man)4 (EtN)3 (P)3. Phosphatidylethanolamine + G00141 <=> 1,2-Diacyl-sn-glycerol + G00151 (R05924, EC 2.7.-.-). Catalysed by GPI ethanolamine phosphate transferase 2/3 subunit F: 116008198; ethanolamine phosphate transferase 2 subunit G: 116020048.
C22972 => Hexadecanoic acid + C22966. C22972 + H2O <=> C22966 + Hexadecanoic acid (R12687, EC 3.-.-.-). Catalysed by GPI inositol-deacylase: 116014280.

## Other genes on the map
116002507: glycosylphosphatidylinositol anchor attachment 1 protein [K05289]
116012297: putative GPI-anchor transamidase [K05290]
116026127: GPI transamidase component PIG-S [K05291]
116017372: GPI transamidase component PIG-T [K05292]
116001033: phosphatidylinositol glycan anchor biosynthesis class U protein isoform X1 [K05293]
